Vitamin B6 metabolism - Candidatus Vallotia laricis
KEGG pathway vla00750
Organism: Candidatus Vallotia laricis (Prokaryotes > Bacteria > Betaproteobacteria > Vallotiella)
The steps and any description are KEGG's general ones. This genome's genes are matched to them by orthology.
Class: Metabolism > Metabolism of cofactors and vitamins

Pyridoxal phosphate biosynthesis, erythrose-4P => pyridoxal-P (module M00124, partly present):
Step 1: D-Erythrose 4-phosphate <=> 4-Phospho-D-erythronate. Reaction R01825. No gene is listed for this step.
Step 2: 4-Phospho-D-erythronate <=> 2-Oxo-3-hydroxy-4-phosphobutanoate. Reaction R04210. No gene is listed for this step.
Step 3: 2-Oxo-3-hydroxy-4-phosphobutanoate <=> O-Phospho-4-hydroxy-L-threonine. Reaction R05085. No gene is listed for this step.
Step 4: O-Phospho-4-hydroxy-L-threonine => 2-Amino-3-oxo-4-phosphonooxybutyrate. O-Phospho-4-hydroxy-L-threonine + NAD+ <=> 2-Amino-3-oxo-4-phosphonooxybutyrate + NADH + H+ (R05681, EC 1.1.1.262). Catalysed by 4-hydroxythreonine-4-phosphate dehydrogenase: pdxA (GKR41_00680).
Step 5: 2-Amino-3-oxo-4-phosphonooxybutyrate => 3-Amino-2-oxopropyl phosphate. 2-Amino-3-oxo-4-phosphonooxybutyrate <=> 3-Amino-2-oxopropyl phosphate + CO2 (R07406, EC 1.1.1.262). Catalysed by 4-hydroxythreonine-4-phosphate dehydrogenase: pdxA.
Step 6: 3-Amino-2-oxopropyl phosphate => Pyridoxine phosphate. 3-Amino-2-oxopropyl phosphate + 1-Deoxy-D-xylulose 5-phosphate <=> Pyridoxine phosphate + Orthophosphate + 2 H2O (R05838, EC 2.6.99.2). Catalysed by pyridoxine 5-phosphate synthase: pdxJ (GKR41_00566).
Step 7: Pyridoxine phosphate => Pyridoxal phosphate. Pyridoxine phosphate + Oxygen <=> Hydrogen peroxide + Pyridoxal phosphate (R00278, EC 1.4.3.5). Catalysed by pyridoxamine 5'-phosphate oxidase: pdxH (GKR41_00543).

Further reactions:
  O-Phospho-4-hydroxy-L-threonine => 4-Hydroxy-L-threonine. O-Phospho-4-hydroxy-L-threonine + H2O <=> 4-Hydroxy-L-threonine + Orthophosphate (R05086, EC 4.2.3.1). Catalysed by threonine synthase: thrC (GKR41_00458).
  Pyridoxine <=> Pyridoxal. Pyridoxine + Oxygen <=> Pyridoxal + Hydrogen peroxide (R01711, EC 1.4.3.5). Catalysed by pyridoxamine 5'-phosphate oxidase: pdxH.
  Pyridoxamine phosphate => Pyridoxal phosphate. Pyridoxamine phosphate + H2O + Oxygen <=> Pyridoxal phosphate + Ammonia + Hydrogen peroxide (R00277, EC 1.4.3.5). Catalysed by pyridoxamine 5'-phosphate oxidase: pdxH.
  Pyridoxamine <=> Pyridoxal. Pyridoxamine + H2O + Oxygen <=> Pyridoxal + Ammonia + Hydrogen peroxide (R01710, EC 1.4.3.5). Catalysed by pyridoxamine 5'-phosphate oxidase: pdxH.
